Lipoic acid metabolism - Niveispirillum cyanobacteriorum
KEGG pathway ncb00785
Organism: Niveispirillum cyanobacteriorum (Prokaryotes > Bacteria > Alphaproteobacteria > Niveispirillum)
Projected from a reference pathway through KEGG orthologs, so not all of it need apply to this organism.
Class: Metabolism > Metabolism of cofactors and vitamins

## Pyruvate oxidation, pyruvate => acetyl-CoA (module M00307, complete in this genome)
(1) Pyruvate + Thiamin diphosphate => 2-(alpha-Hydroxyethyl)thiamine diphosphate. Pyruvate + Thiamin diphosphate <=> 2-(alpha-Hydroxyethyl)thiamine diphosphate + CO2 (R00014, EC 1.2.4.1). Catalysed by pyruvate dehydrogenase E1 component subunit alpha: pdhA (C0V82_02640); pyruvate dehydrogenase E1 component subunit beta: C0V82_02645.
(2) 2-(alpha-Hydroxyethyl)thiamine diphosphate + Enzyme N6-(lipoyl)lysine <=> [Dihydrolipoyllysine-residue acetyltransferase] S-acetyldihydrolipoyllysine + Thiamin diphosphate (R03270, EC 1.2.4.1). Catalysed by pyruvate dehydrogenase E1 component subunit alpha: pdhA; pyruvate dehydrogenase E1 component subunit beta: C0V82_02645.
(3) [Dihydrolipoyllysine-residue acetyltransferase] S-acetyldihydrolipoyllysine => Acetyl-CoA + Enzyme N6-(dihydrolipoyl)lysine. Acetyl-CoA + Enzyme N6-(dihydrolipoyl)lysine <=> CoA + [Dihydrolipoyllysine-residue acetyltransferase] S-acetyldihydrolipoyllysine (R02569, EC 2.3.1.12). Catalysed by pyruvate dehydrogenase E2 component (dihydrolipoyllysine-residue acetyltransferase): C0V82_02650, C0V82_25805.
* Alternative to steps 1-3: Pyruvate => Acetyl-CoA. Pyruvate + CoA + NAD+ <=> Acetyl-CoA + CO2 + NADH + H+ (R00209, EC 1.2.1.104). Catalysed by pyruvate dehydrogenase E1 component subunit alpha: pdhA; pyruvate dehydrogenase E1 component subunit beta: C0V82_02645; dihydrolipoyl dehydrogenase: lpdA (C0V82_02665), C0V82_05020; pyruvate dehydrogenase E2 component (dihydrolipoyllysine-residue acetyltransferase): C0V82_02650, C0V82_25805.
(4) Enzyme N6-(dihydrolipoyl)lysine <=> Enzyme N6-(lipoyl)lysine. Enzyme N6-(dihydrolipoyl)lysine + NAD+ <=> Enzyme N6-(lipoyl)lysine + NADH + H+ (R07618, EC 1.8.1.4). Catalysed by dihydrolipoyl dehydrogenase: lpdA, C0V82_05020.

## Lipoic acid biosynthesis, plants and bacteria, octanoyl-ACP => dihydrolipoyl-E2/H (module M00881, complete in this genome)
(1) Octanoyl-[acp] => [Lipoyl-carrier protein E2]-N6-octanoyl-L-lysine. Octanoyl-[acp] + Lipoyl-carrier protein E2 <=> [Lipoyl-carrier protein E2]-N6-octanoyl-L-lysine + Acyl-carrier protein (R12427, EC 2.3.1.181). Catalysed by lipoyl(octanoyl) transferase: C0V82_04770.
(2) [Lipoyl-carrier protein E2]-N6-octanoyl-L-lysine => Enzyme N6-(dihydrolipoyl)lysine. [Lipoyl-carrier protein E2]-N6-octanoyl-L-lysine + [Fe-S] cluster scaffold protein carrying a [4Fe-4S]2+ cluster + 2 S-Adenosyl-L-methionine + 2 Reduced [2Fe-2S] ferredoxin + 8 H+ <=> Enzyme N6-(dihydrolipoyl)lysine + [Fe-S] cluster scaffold protein + 2 Hydrogen sulfide + 4 Fe2+ + 2 L-Methionine + 2 5'-Deoxyadenosine + 2 Oxidized [2Fe-2S] ferredoxin (R12423, EC 2.8.1.8). Catalysed by lipoyl synthase: lipA (C0V82_05015).
(3) From the substrate of step 1: Octanoyl-[acp] => [Glycine cleavage system H]-N6-octanoyl-L-lysine. Octanoyl-[acp] + Glycine cleavage system H <=> [Glycine cleavage system H]-N6-octanoyl-L-lysine + Acyl-carrier protein (R12428, EC 2.3.1.181). Catalysed by lipoyl(octanoyl) transferase: C0V82_04770.
(4) [Glycine cleavage system H]-N6-octanoyl-L-lysine => Dihydrolipoylprotein. [Glycine cleavage system H]-N6-octanoyl-L-lysine + [Fe-S] cluster scaffold protein carrying a [4Fe-4S]2+ cluster + 2 S-Adenosyl-L-methionine + 2 Reduced [2Fe-2S] ferredoxin + 8 H+ <=> Dihydrolipoylprotein + [Fe-S] cluster scaffold protein + 2 Hydrogen sulfide + 4 Fe2+ + 2 L-Methionine + 2 5'-Deoxyadenosine + 2 Oxidized [2Fe-2S] ferredoxin (R12424, EC 2.8.1.8). Catalysed by lipoyl synthase: lipA.

## Glycine cleavage system (module M00621, complete in this genome)
(1) Glycine + Lipoylprotein <=> [Protein]-S8-aminomethyldihydrolipoyllysine + CO2 (R03425, EC 1.4.4.2). Catalysed by glycine cleavage system P protein (glycine dehydrogenase) subunit 1: C0V82_09425; glycine cleavage system P protein (glycine dehydrogenase) subunit 2: C0V82_09430.
(2) [Protein]-S8-aminomethyldihydrolipoyllysine + Tetrahydrofolate <=> Dihydrolipoylprotein + 5,10-Methylenetetrahydrofolate + Ammonia (R04125, EC 2.1.2.10). Catalysed by glycine cleavage system T protein (aminomethyltransferase): gcvT (C0V82_09415).
(3) Dihydrolipoylprotein <=> Lipoylprotein. Dihydrolipoylprotein + NAD+ <=> Lipoylprotein + NADH + H+ (R03815, EC 1.8.1.4). Catalysed by dihydrolipoyl dehydrogenase: lpdA, C0V82_05020.
(4) From the substrate of step 2: Glycine + Tetrahydrofolate => Ammonia + 5,10-Methylenetetrahydrofolate. Glycine + Tetrahydrofolate + NAD+ <=> 5,10-Methylenetetrahydrofolate + Ammonia + CO2 + NADH + H+ (R01221, EC 1.4.1.27). Catalysed by glycine cleavage system P protein (glycine dehydrogenase) subunit 1: C0V82_09425; glycine cleavage system P protein (glycine dehydrogenase) subunit 2: C0V82_09430; dihydrolipoyl dehydrogenase: lpdA, C0V82_05020; glycine cleavage system T protein (aminomethyltransferase): gcvT; glycine cleavage system H protein: gcvH (C0V82_09420).

## Further reactions
* 2-Oxoglutarate + Thiamin diphosphate => 3-Carboxy-1-hydroxypropyl-ThPP. 2-Oxoglutarate + Thiamin diphosphate <=> 3-Carboxy-1-hydroxypropyl-ThPP + CO2 (R00621, EC 1.2.4.2). Catalysed by 2-oxoglutarate dehydrogenase E1 component: sucA (C0V82_11130).
* 3-Carboxy-1-hydroxypropyl-ThPP + Enzyme N6-(lipoyl)lysine <=> [Dihydrolipoyllysine-residue succinyltransferase] S-succinyldihydrolipoyllysine + Thiamin diphosphate (R03316, EC 1.2.4.2). Catalysed by 2-oxoglutarate dehydrogenase E1 component: sucA.
* [Dihydrolipoyllysine-residue succinyltransferase] S-glutaryldihydrolipoyllysine => Enzyme N6-(dihydrolipoyl)lysine + Glutaryl-CoA. Glutaryl-CoA + Enzyme N6-(dihydrolipoyl)lysine <=> CoA + [Dihydrolipoyllysine-residue succinyltransferase] S-glutaryldihydrolipoyllysine (R02571, EC 2.3.1.61). Catalysed by 2-oxoglutarate dehydrogenase E2 component (dihydrolipoamide succinyltransferase): C0V82_11135.
* [Dihydrolipoyllysine-residue succinyltransferase] S-succinyldihydrolipoyllysine => Succinyl-CoA + Enzyme N6-(dihydrolipoyl)lysine. Succinyl-CoA + Enzyme N6-(dihydrolipoyl)lysine <=> CoA + [Dihydrolipoyllysine-residue succinyltransferase] S-succinyldihydrolipoyllysine (R02570, EC 2.3.1.61). Catalysed by 2-oxoglutarate dehydrogenase E2 component (dihydrolipoamide succinyltransferase): C0V82_11135.

## Modules complete in this genome
* Glycine cleavage system (M00621)
* Pyruvate oxidation, pyruvate => acetyl-CoA (M00307)
* Lipoic acid biosynthesis, plants and bacteria, octanoyl-ACP => dihydrolipoyl-E2/H (M00881)
